Regulon: ORGLA02G0213400 targets (part 3 of 3)
Species: Oryza glaberrima
Database: PlantRegMap

Genes with the motif in their promoter, continued:
ORGLA04G0204100, ORGLA04G0205600, ORGLA04G0212100, ORGLA04G0212900, ORGLA04G0213500, ORGLA04G0214900, ORGLA04G0216100, ORGLA04G0220900, ORGLA04G0221400, ORGLA04G0225800, ORGLA04G0226000, ORGLA04G0227700, ORGLA04G0231500, ORGLA04G0235000, ORGLA04G0235500, ORGLA04G0237400, ORGLA04G0242200, ORGLA04G0242500, ORGLA04G0244100, ORGLA04G0246800, ORGLA04G0246900, ORGLA04G0247200, ORGLA04G0249700, ORGLA04G0250700, ORGLA04G0252900,
ORGLA04G0254200, ORGLA04G0254800, ORGLA04G0254900, ORGLA04G0255700, ORGLA04G0260000, ORGLA04G0263100, ORGLA04G0263200, ORGLA04G0263600, ORGLA04G0264100, ORGLA04G0265000, ORGLA04G0265600, ORGLA04G0268500, ORGLA04G0270000, ORGLA04G0273300, ORGLA04G0281100, ORGLA04G0281200, ORGLA05G0002900, ORGLA05G0007000, ORGLA05G0008100, ORGLA05G0008800, ORGLA05G0011400, ORGLA05G0012800, ORGLA05G0013500, ORGLA05G0015000, ORGLA05G0015800,
ORGLA05G0016600, ORGLA05G0018200, ORGLA05G0021300, ORGLA05G0021500, ORGLA05G0024200, ORGLA05G0032200, ORGLA05G0032700, ORGLA05G0033000, ORGLA05G0033200, ORGLA05G0035500, ORGLA05G0035800, ORGLA05G0036700, ORGLA05G0039600, ORGLA05G0041000, ORGLA05G0047000, ORGLA05G0047200, ORGLA05G0049400, ORGLA05G0052000, ORGLA05G0055400, ORGLA05G0056400, ORGLA05G0057800, ORGLA05G0060200, ORGLA05G0060700, ORGLA05G0063800, ORGLA05G0065900,
ORGLA05G0070000, ORGLA05G0073300, ORGLA05G0075100, ORGLA05G0077300, ORGLA05G0085800, ORGLA05G0090800, ORGLA05G0094500, ORGLA05G0096200, ORGLA05G0096900, ORGLA05G0097500, ORGLA05G0099000, ORGLA05G0101700, ORGLA05G0107700, ORGLA05G0109200, ORGLA05G0111100, ORGLA05G0112400, ORGLA05G0112900, ORGLA05G0119100, ORGLA05G0121000, ORGLA05G0125100, ORGLA05G0125400, ORGLA05G0127100, ORGLA05G0127700, ORGLA05G0128800, ORGLA05G0129500,
ORGLA05G0130600, ORGLA05G0130800, ORGLA05G0131100, ORGLA05G0132300, ORGLA05G0132700, ORGLA05G0134500, ORGLA05G0134800, ORGLA05G0135400, ORGLA05G0137300, ORGLA05G0139600, ORGLA05G0143100, ORGLA05G0144000, ORGLA05G0145600, ORGLA05G0145700, ORGLA05G0146000, ORGLA05G0146200, ORGLA05G0147700, ORGLA05G0149600, ORGLA05G0151800, ORGLA05G0152300, ORGLA05G0154100, ORGLA05G0154600, ORGLA05G0155300, ORGLA05G0155800, ORGLA05G0157000,
ORGLA05G0161300, ORGLA05G0161900, ORGLA05G0162600, ORGLA05G0164700, ORGLA05G0165300, ORGLA05G0169600, ORGLA05G0170700, ORGLA05G0171900, ORGLA05G0172100, ORGLA05G0173000, ORGLA05G0173900, ORGLA05G0174300, ORGLA05G0177300, ORGLA05G0178300, ORGLA05G0180300, ORGLA05G0182700, ORGLA05G0185200, ORGLA05G0186600, ORGLA05G0187100, ORGLA05G0188400, ORGLA05G0189300, ORGLA05G0189400, ORGLA05G0195600, ORGLA05G0196300, ORGLA05G0199200,
ORGLA05G0199800, ORGLA05G0201700, ORGLA05G0203000, ORGLA05G0203200, ORGLA05G0206200, ORGLA05G0213500, ORGLA05G0215000, ORGLA05G0216100, ORGLA05G0218200, ORGLA05G0218300, ORGLA05G0223000, ORGLA05G0226400, ORGLA05G0227600, ORGLA05G0228600, ORGLA05G0229200, ORGLA05G0231500, ORGLA05G0232100, ORGLA05G0232500, ORGLA05G0234100, ORGLA05G0236000, ORGLA05G0237100, ORGLA05G0237700, ORGLA05G0237900, ORGLA05G0238300, ORGLA05G0239100,
ORGLA05G0243300, ORGLA05G0245800, ORGLA05G0248000, ORGLA06G0002900, ORGLA06G0006100, ORGLA06G0008200, ORGLA06G0009000, ORGLA06G0014600, ORGLA06G0015800, ORGLA06G0018000, ORGLA06G0018600, ORGLA06G0018800, ORGLA06G0019000, ORGLA06G0019200, ORGLA06G0021400, ORGLA06G0022500, ORGLA06G0023100, ORGLA06G0023800, ORGLA06G0026100, ORGLA06G0026300, ORGLA06G0027600, ORGLA06G0029400, ORGLA06G0029800, ORGLA06G0030400, ORGLA06G0032600,
ORGLA06G0033700, ORGLA06G0035400, ORGLA06G0037200, ORGLA06G0038900, ORGLA06G0039300, ORGLA06G0039900, ORGLA06G0040600, ORGLA06G0040900, ORGLA06G0046800, ORGLA06G0046900, ORGLA06G0048500, ORGLA06G0048700, ORGLA06G0049200, ORGLA06G0049600, ORGLA06G0049900, ORGLA06G0050600, ORGLA06G0050800, ORGLA06G0051400, ORGLA06G0052100, ORGLA06G0055200, ORGLA06G0056600, ORGLA06G0062600, ORGLA06G0063000, ORGLA06G0064300, ORGLA06G0064600,
ORGLA06G0065100, ORGLA06G0065700, ORGLA06G0067800, ORGLA06G0068300, ORGLA06G0069100, ORGLA06G0069700, ORGLA06G0070600, ORGLA06G0073700, ORGLA06G0074600, ORGLA06G0076900, ORGLA06G0080100, ORGLA06G0081600, ORGLA06G0081700, ORGLA06G0087100, ORGLA06G0087600, ORGLA06G0088400, ORGLA06G0089600, ORGLA06G0089800, ORGLA06G0089900, ORGLA06G0090100, ORGLA06G0090300, ORGLA06G0092700, ORGLA06G0095700, ORGLA06G0096500, ORGLA06G0098100,
ORGLA06G0100700, ORGLA06G0105200, ORGLA06G0105600, ORGLA06G0107600, ORGLA06G0108100, ORGLA06G0109100, ORGLA06G0110200, ORGLA06G0115400, ORGLA06G0117600, ORGLA06G0118300, ORGLA06G0119200, ORGLA06G0125500, ORGLA06G0127700, ORGLA06G0129000, ORGLA06G0132600, ORGLA06G0133200, ORGLA06G0133500, ORGLA06G0134200, ORGLA06G0135600, ORGLA06G0141000, ORGLA06G0141600, ORGLA06G0142500, ORGLA06G0143300, ORGLA06G0143900, ORGLA06G0146300,
ORGLA06G0147000, ORGLA06G0147500, ORGLA06G0149800, ORGLA06G0150400, ORGLA06G0150600, ORGLA06G0150900, ORGLA06G0152000, ORGLA06G0152200, ORGLA06G0155900, ORGLA06G0156200, ORGLA06G0156300, ORGLA06G0157800, ORGLA06G0159800, ORGLA06G0162400, ORGLA06G0165000, ORGLA06G0165800, ORGLA06G0165900, ORGLA06G0166800, ORGLA06G0166900, ORGLA06G0167400, ORGLA06G0168100, ORGLA06G0168200, ORGLA06G0168500, ORGLA06G0169000, ORGLA06G0169600,
ORGLA06G0170500, ORGLA06G0171600, ORGLA06G0173200, ORGLA06G0175900, ORGLA06G0178000, ORGLA06G0180200, ORGLA06G0180600, ORGLA06G0182300, ORGLA06G0183100, ORGLA06G0187000, ORGLA06G0187100, ORGLA06G0188300, ORGLA06G0189100, ORGLA06G0191500, ORGLA06G0191900, ORGLA06G0192100, ORGLA06G0194300, ORGLA06G0194700, ORGLA06G0195400, ORGLA06G0197500, ORGLA06G0198800, ORGLA06G0199000, ORGLA06G0199600, ORGLA06G0200400, ORGLA06G0201500,
ORGLA06G0202200, ORGLA06G0202500, ORGLA06G0204000, ORGLA06G0206300, ORGLA06G0208500, ORGLA06G0208900, ORGLA06G0210700, ORGLA06G0211200, ORGLA06G0213800, ORGLA06G0218300, ORGLA06G0218600, ORGLA06G0218700, ORGLA06G0219500, ORGLA06G0221100, ORGLA06G0221800, ORGLA06G0223300, ORGLA06G0225300, ORGLA06G0227600, ORGLA06G0228000, ORGLA06G0229400, ORGLA06G0229700, ORGLA06G0230500, ORGLA06G0231500, ORGLA06G0233600, ORGLA06G0237700,
ORGLA06G0244000, ORGLA06G0247500, ORGLA06G0250900, ORGLA06G0253300, ORGLA06G0254700, ORGLA06G0255600, ORGLA06G0257100, ORGLA06G0257400, ORGLA06G0265300, ORGLA06G0265900, ORGLA06G0273700, ORGLA06G0275300, ORGLA06G0276500, ORGLA06G0278000, ORGLA06G0278500, ORGLA06G0287000, ORGLA06G0287700, ORGLA06G0290400, ORGLA06G0291400, ORGLA06G0292100, ORGLA06G0298900, ORGLA06G0300100, ORGLA07G0001800, ORGLA07G0002400, ORGLA07G0004500,
ORGLA07G0004600, ORGLA07G0005100, ORGLA07G0005400, ORGLA07G0006400, ORGLA07G0006500, ORGLA07G0006600, ORGLA07G0008700, ORGLA07G0011000, ORGLA07G0012800, ORGLA07G0013300, ORGLA07G0014400, ORGLA07G0014900, ORGLA07G0021800, ORGLA07G0025500, ORGLA07G0028300, ORGLA07G0029400, ORGLA07G0030000, ORGLA07G0031100, ORGLA07G0032200, ORGLA07G0032600, ORGLA07G0036800, ORGLA07G0037000, ORGLA07G0037900, ORGLA07G0038400, ORGLA07G0039900,
ORGLA07G0040200, ORGLA07G0041900, ORGLA07G0042400, ORGLA07G0042900, ORGLA07G0044200, ORGLA07G0045000, ORGLA07G0047200, ORGLA07G0047500, ORGLA07G0049700, ORGLA07G0049900, ORGLA07G0051100, ORGLA07G0053100, ORGLA07G0054100, ORGLA07G0054600, ORGLA07G0054800, ORGLA07G0058900, ORGLA07G0059400, ORGLA07G0059800, ORGLA07G0061900, ORGLA07G0066700, ORGLA07G0068600, ORGLA07G0069900, ORGLA07G0071000, ORGLA07G0074100, ORGLA07G0075300,
ORGLA07G0075900, ORGLA07G0076600, ORGLA07G0080800, ORGLA07G0087800, ORGLA07G0090000, ORGLA07G0091400, ORGLA07G0097400, ORGLA07G0098500, ORGLA07G0099400, ORGLA07G0100200, ORGLA07G0100300, ORGLA07G0101000, ORGLA07G0101100, ORGLA07G0101500, ORGLA07G0102700, ORGLA07G0103100, ORGLA07G0113600, ORGLA07G0113700, ORGLA07G0114300, ORGLA07G0115400, ORGLA07G0117500, ORGLA07G0118800, ORGLA07G0123200, ORGLA07G0127500, ORGLA07G0129600,
ORGLA07G0133100, ORGLA07G0135700, ORGLA07G0140000, ORGLA07G0142400, ORGLA07G0142500, ORGLA07G0148600, ORGLA07G0149100, ORGLA07G0149900, ORGLA07G0150400, ORGLA07G0154200, ORGLA07G0155300, ORGLA07G0155500, ORGLA07G0156600, ORGLA07G0158500, ORGLA07G0158600, ORGLA07G0162900, ORGLA07G0163400, ORGLA07G0165800, ORGLA07G0166100, ORGLA07G0166900, ORGLA07G0167600, ORGLA07G0167800, ORGLA07G0168900, ORGLA07G0170100, ORGLA07G0170300,
ORGLA07G0170400, ORGLA07G0170500, ORGLA07G0171600, ORGLA07G0171700, ORGLA07G0174300, ORGLA07G0175000, ORGLA07G0175200, ORGLA07G0176400, ORGLA07G0176800, ORGLA07G0180200, ORGLA07G0180600, ORGLA07G0183500, ORGLA07G0188300, ORGLA07G0188600, ORGLA07G0188800, ORGLA07G0192100, ORGLA07G0192300, ORGLA07G0192400, ORGLA07G0192800, ORGLA07G0193900, ORGLA07G0196000, ORGLA07G0197200, ORGLA07G0198600, ORGLA07G0199900, ORGLA07G0200200,
ORGLA07G0200500, ORGLA07G0201300, ORGLA07G0201400, ORGLA07G0202200, ORGLA07G0203000, ORGLA07G0209800, ORGLA07G0210600, ORGLA07G0213500, ORGLA07G0216900, ORGLA07G0220700, ORGLA07G0220800, ORGLA07G0221700, ORGLA07G0224100, ORGLA07G0227400, ORGLA07G0237800, ORGLA07G0238700, ORGLA07G0243400, ORGLA07G0243600, ORGLA07G0244200, ORGLA07G0245300, ORGLA07G0249600, ORGLA07G0252000, ORGLA07G0255600, ORGLA07G0258400, ORGLA07G0258600,
ORGLA07G0259300, ORGLA07G0260600, ORGLA07G0262800, ORGLA07G0264500, ORGLA08G0001000, ORGLA08G0004400, ORGLA08G0005100, ORGLA08G0005700, ORGLA08G0006000, ORGLA08G0006900, ORGLA08G0008500, ORGLA08G0008600, ORGLA08G0011000, ORGLA08G0017700, ORGLA08G0017800, ORGLA08G0018000, ORGLA08G0018100, ORGLA08G0019500, ORGLA08G0019700, ORGLA08G0020200, ORGLA08G0022500, ORGLA08G0023800, ORGLA08G0028500, ORGLA08G0028900, ORGLA08G0029900,
ORGLA08G0031700, ORGLA08G0032000, ORGLA08G0034500, ORGLA08G0036300, ORGLA08G0039300, ORGLA08G0041300, ORGLA08G0041600, ORGLA08G0045200, ORGLA08G0045600, ORGLA08G0048000, ORGLA08G0049200, ORGLA08G0049700, ORGLA08G0049800, ORGLA08G0051300, ORGLA08G0053300, ORGLA08G0053800, ORGLA08G0055300, ORGLA08G0055400, ORGLA08G0058500, ORGLA08G0060500, ORGLA08G0061200, ORGLA08G0063900, ORGLA08G0064700, ORGLA08G0065700, ORGLA08G0066200,
ORGLA08G0066700, ORGLA08G0067700, ORGLA08G0068500, ORGLA08G0068600, ORGLA08G0069500, ORGLA08G0071700, ORGLA08G0073200, ORGLA08G0074400, ORGLA08G0074500, ORGLA08G0076600, ORGLA08G0076900, ORGLA08G0080800, ORGLA08G0083000, ORGLA08G0094100, ORGLA08G0096700, ORGLA08G0096900, ORGLA08G0097000, ORGLA08G0098900, ORGLA08G0101000, ORGLA08G0103400, ORGLA08G0106100, ORGLA08G0108600, ORGLA08G0110400, ORGLA08G0110500, ORGLA08G0115100,
ORGLA08G0116100, ORGLA08G0120500, ORGLA08G0121400, ORGLA08G0122300, ORGLA08G0129700, ORGLA08G0130200, ORGLA08G0130700, ORGLA08G0131400, ORGLA08G0132700, ORGLA08G0134100, ORGLA08G0135800, ORGLA08G0136400, ORGLA08G0137400, ORGLA08G0137800, ORGLA08G0138400, ORGLA08G0140400, ORGLA08G0140500, ORGLA08G0141600, ORGLA08G0144500, ORGLA08G0144900, ORGLA08G0145000, ORGLA08G0145800, ORGLA08G0147100, ORGLA08G0149400, ORGLA08G0152600,
ORGLA08G0153700, ORGLA08G0157900, ORGLA08G0159100, ORGLA08G0160000, ORGLA08G0161200, ORGLA08G0163100, ORGLA08G0165800, ORGLA08G0168900, ORGLA08G0170500, ORGLA08G0170700, ORGLA08G0171000, ORGLA08G0171400, ORGLA08G0172800, ORGLA08G0173500, ORGLA08G0174500, ORGLA08G0174800, ORGLA08G0182600, ORGLA08G0184400, ORGLA08G0185300, ORGLA08G0186800, ORGLA08G0187800, ORGLA08G0188100, ORGLA08G0191300, ORGLA08G0193100, ORGLA08G0193900,
ORGLA08G0194000, ORGLA08G0203000, ORGLA08G0209300, ORGLA08G0212000, ORGLA08G0216300, ORGLA08G0218600, ORGLA08G0220200, ORGLA08G0222000, ORGLA08G0223300, ORGLA08G0223600, ORGLA08G0224000, ORGLA08G0224200, ORGLA08G0225200, ORGLA08G0226000, ORGLA08G0226600, ORGLA08G0228900, ORGLA08G0229700, ORGLA08G0229800, ORGLA08G0230400, ORGLA08G0231300, ORGLA08G0231900, ORGLA08G0232100, ORGLA08G0233900, ORGLA08G0234000, ORGLA08G0235400,
ORGLA08G0235700, ORGLA08G0236100, ORGLA09G0004000, ORGLA09G0004700, ORGLA09G0006100, ORGLA09G0007800, ORGLA09G0009200, ORGLA09G0009400, ORGLA09G0011800, ORGLA09G0014100, ORGLA09G0016400, ORGLA09G0018700, ORGLA09G0021200, ORGLA09G0021800, ORGLA09G0022600, ORGLA09G0022900, ORGLA09G0025000, ORGLA09G0026700, ORGLA09G0027000, ORGLA09G0033100, ORGLA09G0033300, ORGLA09G0035200, ORGLA09G0036800, ORGLA09G0039500, ORGLA09G0042800,
ORGLA09G0043800, ORGLA09G0045900, ORGLA09G0048000, ORGLA09G0048200, ORGLA09G0049300, ORGLA09G0050000, ORGLA09G0052900, ORGLA09G0055000, ORGLA09G0059300, ORGLA09G0059500, ORGLA09G0061700, ORGLA09G0062200, ORGLA09G0063300, ORGLA09G0064600, ORGLA09G0065400, ORGLA09G0068500, ORGLA09G0071800, ORGLA09G0078000, ORGLA09G0079400, ORGLA09G0079500, ORGLA09G0082900, ORGLA09G0084600, ORGLA09G0086300, ORGLA09G0086900, ORGLA09G0088000,
ORGLA09G0094700, ORGLA09G0097300, ORGLA09G0099200, ORGLA09G0100800, ORGLA09G0101800, ORGLA09G0101900, ORGLA09G0102000, ORGLA09G0102100, ORGLA09G0102700, ORGLA09G0104500, ORGLA09G0104600, ORGLA09G0104800, ORGLA09G0104900, ORGLA09G0106800, ORGLA09G0111900, ORGLA09G0114500, ORGLA09G0116500, ORGLA09G0117000, ORGLA09G0119400, ORGLA09G0120100, ORGLA09G0121000, ORGLA09G0123000, ORGLA09G0123300, ORGLA09G0123400, ORGLA09G0124500,
ORGLA09G0124900, ORGLA09G0125900, ORGLA09G0127400, ORGLA09G0131300, ORGLA09G0133900, ORGLA09G0134100, ORGLA09G0134400, ORGLA09G0136700, ORGLA09G0138300, ORGLA09G0138700, ORGLA09G0139000, ORGLA09G0139400, ORGLA09G0141200, ORGLA09G0141900, ORGLA09G0144100, ORGLA09G0144900, ORGLA09G0145900, ORGLA09G0147300, ORGLA09G0148600, ORGLA09G0151200, ORGLA09G0152100, ORGLA09G0152900, ORGLA09G0153400, ORGLA09G0155400, ORGLA09G0155500,
ORGLA09G0162200, ORGLA09G0165400, ORGLA09G0166200, ORGLA09G0169600, ORGLA09G0171000, ORGLA09G0173000, ORGLA09G0174800, ORGLA09G0176400, ORGLA09G0180100, ORGLA09G0180200, ORGLA09G0181800, ORGLA09G0183400, ORGLA09G0183800, ORGLA09G0183900, ORGLA09G0184300, ORGLA10G0000700, ORGLA10G0003800, ORGLA10G0006200, ORGLA10G0009100, ORGLA10G0012600, ORGLA10G0014300, ORGLA10G0015900, ORGLA10G0016000, ORGLA10G0016100, ORGLA10G0017400,
ORGLA10G0018100, ORGLA10G0019400, ORGLA10G0020000, ORGLA10G0025800, ORGLA10G0026700, ORGLA10G0027900, ORGLA10G0028500, ORGLA10G0030300, ORGLA10G0031400, ORGLA10G0033900, ORGLA10G0034000, ORGLA10G0034600, ORGLA10G0036900, ORGLA10G0038300, ORGLA10G0039700, ORGLA10G0042100, ORGLA10G0045600, ORGLA10G0047600, ORGLA10G0050900, ORGLA10G0051800, ORGLA10G0052000, ORGLA10G0053900, ORGLA10G0058900, ORGLA10G0060900, ORGLA10G0061100,
ORGLA10G0062200, ORGLA10G0063500, ORGLA10G0068400, ORGLA10G0069400, ORGLA10G0071800, ORGLA10G0072400, ORGLA10G0072500, ORGLA10G0073600, ORGLA10G0081200, ORGLA10G0081500, ORGLA10G0082700, ORGLA10G0084200, ORGLA10G0088900, ORGLA10G0089500, ORGLA10G0092700, ORGLA10G0095100, ORGLA10G0095500, ORGLA10G0095800, ORGLA10G0099200, ORGLA10G0099300, ORGLA10G0099600, ORGLA10G0102100, ORGLA10G0103200, ORGLA10G0105300, ORGLA10G0106900,
ORGLA10G0108900, ORGLA10G0109000, ORGLA10G0109700, ORGLA10G0112100, ORGLA10G0112200, ORGLA10G0113500, ORGLA10G0115000, ORGLA10G0115500, ORGLA10G0117000, ORGLA10G0119100, ORGLA10G0120100, ORGLA10G0120200, ORGLA10G0121400, ORGLA10G0121600, ORGLA10G0126800, ORGLA10G0130400, ORGLA10G0136600, ORGLA10G0136700, ORGLA10G0137200, ORGLA10G0137600, ORGLA10G0138500, ORGLA10G0139200, ORGLA10G0139500, ORGLA10G0139600, ORGLA10G0139800,
ORGLA10G0143500, ORGLA10G0144400, ORGLA10G0145300, ORGLA10G0146100, ORGLA10G0149600, ORGLA10G0160300, ORGLA10G0164400, ORGLA10G0165300, ORGLA10G0165500, ORGLA10G0168200, ORGLA10G0168400, ORGLA11G0001700, ORGLA11G0003100, ORGLA11G0003500, ORGLA11G0005700, ORGLA11G0005800, ORGLA11G0014800, ORGLA11G0015800, ORGLA11G0020900, ORGLA11G0028800, ORGLA11G0030400, ORGLA11G0031900, ORGLA11G0034500, ORGLA11G0035800, ORGLA11G0036400,
ORGLA11G0039300, ORGLA11G0046200, ORGLA11G0046300, ORGLA11G0047500, ORGLA11G0049200, ORGLA11G0052100, ORGLA11G0053000, ORGLA11G0056100, ORGLA11G0056300, ORGLA11G0060100, ORGLA11G0061400, ORGLA11G0061500, ORGLA11G0066000, ORGLA11G0069200, ORGLA11G0070200, ORGLA11G0070300, ORGLA11G0071500, ORGLA11G0073200, ORGLA11G0078700, ORGLA11G0080500, ORGLA11G0089500, ORGLA11G0090700, ORGLA11G0094000, ORGLA11G0095900, ORGLA11G0097000,
ORGLA11G0098500, ORGLA11G0099300, ORGLA11G0099400, ORGLA11G0100100, ORGLA11G0100600, ORGLA11G0104500, ORGLA11G0106900, ORGLA11G0107000, ORGLA11G0108500, ORGLA11G0108600, ORGLA11G0108700, ORGLA11G0110600, ORGLA11G0110800, ORGLA11G0112900, ORGLA11G0117100, ORGLA11G0117700, ORGLA11G0118300, ORGLA11G0119900, ORGLA11G0120300, ORGLA11G0120600, ORGLA11G0131400, ORGLA11G0131700, ORGLA11G0133100, ORGLA11G0133800, ORGLA11G0136600,
ORGLA11G0138000, ORGLA11G0141200, ORGLA11G0142800, ORGLA11G0145300, ORGLA11G0149100, ORGLA11G0151500, ORGLA11G0151700, ORGLA11G0155900, ORGLA11G0158400, ORGLA11G0160100, ORGLA11G0160300, ORGLA11G0160400, ORGLA11G0161200, ORGLA11G0162900, ORGLA11G0167800, ORGLA11G0167900, ORGLA11G0168100, ORGLA11G0168900, ORGLA11G0172300, ORGLA11G0172700, ORGLA11G0173800, ORGLA11G0175400, ORGLA11G0175500, ORGLA11G0179900, ORGLA11G0187800,
ORGLA11G0188500, ORGLA11G0200100, ORGLA11G0200500, ORGLA11G0203100, ORGLA11G0203300, ORGLA11G0206800, ORGLA11G0209000, ORGLA11G0209900, ORGLA11G0215600, ORGLA11G0220200, ORGLA11G0222800, ORGLA11G0223400, ORGLA12G0003200, ORGLA12G0006300, ORGLA12G0006400, ORGLA12G0007000, ORGLA12G0012700, ORGLA12G0012800, ORGLA12G0013200, ORGLA12G0015500, ORGLA12G0016600, ORGLA12G0030800, ORGLA12G0036500, ORGLA12G0036800, ORGLA12G0039500,
ORGLA12G0042500, ORGLA12G0042900, ORGLA12G0043700, ORGLA12G0044100, ORGLA12G0044400, ORGLA12G0045800, ORGLA12G0047700, ORGLA12G0049300, ORGLA12G0049600, ORGLA12G0052200, ORGLA12G0052900, ORGLA12G0056400, ORGLA12G0060800, ORGLA12G0060900, ORGLA12G0061300, ORGLA12G0062500, ORGLA12G0064400, ORGLA12G0065600, ORGLA12G0066000, ORGLA12G0067000, ORGLA12G0070000, ORGLA12G0071100, ORGLA12G0073400, ORGLA12G0074400, ORGLA12G0075200,
ORGLA12G0075300, ORGLA12G0076100, ORGLA12G0077200, ORGLA12G0080700, ORGLA12G0083200, ORGLA12G0090500, ORGLA12G0091300, ORGLA12G0091400, ORGLA12G0093000, ORGLA12G0093800, ORGLA12G0094100, ORGLA12G0099100, ORGLA12G0101900, ORGLA12G0106800, ORGLA12G0107700, ORGLA12G0109100, ORGLA12G0109400, ORGLA12G0114900, ORGLA12G0116200, ORGLA12G0118200, ORGLA12G0119100, ORGLA12G0126100, ORGLA12G0133600, ORGLA12G0137500, ORGLA12G0142700,
ORGLA12G0144700, ORGLA12G0147400, ORGLA12G0149100, ORGLA12G0150000, ORGLA12G0150300, ORGLA12G0150600, ORGLA12G0152100, ORGLA12G0152400, ORGLA12G0155300, ORGLA12G0155400, ORGLA12G0156400, ORGLA12G0157600, ORGLA12G0159800, ORGLA12G0165300, ORGLA12G0165500, ORGLA12G0168900, ORGLA12G0169000, ORGLA12G0170400, ORGLA12G0175300, ORGLA12G0178900, ORGLA12G0182800, ORGLA12G0183400, ORGLA12G0183500, ORGLA12G0183900, ORGLA12G0184600,
ORGLA12G0184900, ORGLA12G0185700, ORGLA12G0188000, ORGLA12G0192700, ORGLA12G0194300, ORGLA12G0198200, ORGLA12G0201300, ORGLA12G0202100, ORGLA12G0203000, ORGLA12G0203900, ORGLA12G0204300, RBCS, TOP6A
